Tyrosine, Tryptophan, and Phenylalanine Metabolism in Azorhizobium doebereinerae UFLA1 100
Subsystem of EMBL GEMs Azorhizobium doebereinerae UFLA1 100, a genome-scale metabolic model of Azorhizobium doebereinerae UFLA1 100. It holds 20 reactions and 31 genes.
The model file names no subsystems; reactions are grouped by the subsystem or pathway that their identifiers have in BiGG, VMH, KEGG or MetaCyc, so a group may be only a fragment of its pathway.

1. 3-deoxy-D-arabino-heptulosonate 7-phosphate synthetase (DDPA), EC 2.5.1.54
   D-Erythrose 4-phosphate + H2O + Phosphoenolpyruvate -> 2-Dehydro-3-deoxy-D-arabino-heptonate 7-phosphate + Phosphate  (cytosol)
   Genes: WP_051356307.1

2. 3-dehydroquinate synthase (DHQS), EC 4.2.3.4
   2-Dehydro-3-deoxy-D-arabino-heptonate 7-phosphate -> 3-Dehydroquinate + Phosphate  (cytosol)
   Genes: WP_029003495.1

3. 3-dehydroquinate dehydratase, irreversible (DHQTi), EC 4.2.1.10
   3-Dehydroquinate -> 3-Dehydroshikimate + H2O  (cytosol)
   Genes: WP_029005159.1 or WP_029005171.1

4. Shikimate dehydrogenase (SHK3Dr), EC 1.1.1.282
   3-Dehydroshikimate + H+ + NADPH <-> NADP+ + Shikimate  (cytosol)
   Genes: WP_029003271.1 or WP_029006679.1

5. Shikimate kinase (SHKK), EC 2.7.1.71
   ATP + Shikimate -> ADP + H+ + Shikimate 5-phosphate  (cytosol)
   Genes: WP_029003494.1

6. 3-phosphoshikimate 1-carboxyvinyltransferase (PSCVT), EC 2.5.1.19
   Phosphoenolpyruvate + Shikimate 5-phosphate <-> 5-O-(1-Carboxyvinyl)-3-phosphoshikimate + Phosphate  (cytosol)
   Genes: WP_029005438.1

7. Chorismate synthase (CHORS), EC 4.2.3.5
   5-O-(1-Carboxyvinyl)-3-phosphoshikimate -> Chorismate + Phosphate  (cytosol)
   Genes: WP_029002885.1

8. Anthranilate synthase (ANS), EC 4.1.3.27
   Chorismate + L-Glutamine -> Anthranilate + L-Glutamate + H+ + Pyruvate  (cytosol)
   Genes: WP_029002436.1 and WP_029002437.1

9. Anthranilate phosphoribosyltransferase (ANPRT), EC 2.4.2.18
   Anthranilate + 5-Phospho-alpha-D-ribose 1-diphosphate -> Diphosphate + N-(5-Phospho-D-ribosyl)anthranilate  (cytosol)
   Genes: WP_029002438.1

10. Phosphoribosylanthranilate isomerase (irreversible) (PRAIi), EC 5.3.1.24
   N-(5-Phospho-D-ribosyl)anthranilate -> 1-(2-Carboxyphenylamino)-1-deoxy-D-ribulose 5-phosphate  (cytosol)
   Genes: WP_029004256.1

11. Indole-3-glycerol-phosphate synthase (IGPS), EC 4.1.1.48
   1-(2-Carboxyphenylamino)-1-deoxy-D-ribulose 5-phosphate + H+ -> C'-(3-Indolyl)-glycerol 3-phosphate + CO2 + H2O  (cytosol)
   Genes: WP_029002439.1

12. Tryptophan synthase (indoleglycerol phosphate) (TRPS1), EC 4.2.1.20
   C'-(3-Indolyl)-glycerol 3-phosphate + L-Serine -> Glyceraldehyde 3-phosphate + H2O + L-Tryptophan  (cytosol)
   Genes: WP_029004257.1 and WP_029004259.1

13. Tryptophan synthase (indoleglycerol phosphate) (TRPS3), EC 4.2.1.20
   C'-(3-Indolyl)-glycerol 3-phosphate -> Glyceraldehyde 3-phosphate + Indole  (cytosol)
   Genes: WP_029004259.1

14. Tryptophan synthase (indole) (TRPS2), EC 4.2.1.20
   Indole + L-Serine -> H2O + L-Tryptophan  (cytosol)
   Genes: WP_029004257.1

15. Phenylalanine transaminase (PHETA1), EC 2.6.1.9
   2-Oxoglutarate + L-Phenylalanine <-> L-Glutamate + Phenylpyruvate  (cytosol)
   Genes: WP_029002933.1 or WP_029003505.1 or WP_029004441.1 or WP_029004600.1 or WP_029004817.1 or WP_029005655.1 or WP_029006547.1 or WP_029006622.1 or WP_084539816.1 or WP_084540175.1

16. Tyrosine transaminase (TYRTA), EC 2.6.1.1, 2.6.1.5, 2.6.1.57
   2-Oxoglutarate + L-Tyrosine <-> 3-(4-Hydroxyphenyl)pyruvate + L-Glutamate  (cytosol)
   Genes: WP_029002933.1 or WP_029003505.1 or WP_029004441.1 or WP_029004600.1 or WP_029004817.1 or WP_029006622.1 or WP_084539816.1 or WP_084540175.1

17. Indolepyruvate ferredoxin oxidoreductase (phenylpyvurate) (IOR2b)
   CoA + Phenylpyruvate + Ferredoxin (oxidized form 4:2) <-> CO2 + H+ + Phenylacetyl-CoA + Ferredoxin (reduced form 4:2)  (cytosol)

18. Chorismate mutase (CHORM), EC 5.4.99.5
   Chorismate -> Prephenate  (cytosol)
   Genes: WP_029004314.1 or WP_029004521.1 or WP_029006580.1 or WP_035716822.1

19. Prephenate dehydrogenase (PPND), EC 1.3.1.12
   NAD+ + Prephenate -> 3-(4-Hydroxyphenyl)pyruvate + CO2 + NADH  (cytosol)
   Genes: WP_029004521.1 or WP_029005438.1 or WP_029006621.1

20. Prephenate dehydratase (PPNDH), EC 4.2.1.91
   H+ + Prephenate -> CO2 + H2O + Phenylpyruvate  (cytosol)
   Genes: WP_029004314.1 or WP_029006580.1 or WP_035716822.1

Genes: WP_029002438.1, WP_029002436.1, WP_029002437.1, WP_029004314.1, WP_029004521.1, WP_029006580.1, WP_035716822.1, WP_029002885.1, WP_051356307.1, WP_029003495.1, WP_029005159.1, WP_029005171.1, WP_029002439.1, WP_029002933.1, WP_029003505.1, WP_029004441.1, WP_029004600.1, WP_029004817.1, WP_029005655.1, WP_029006547.1, WP_029006622.1, WP_084539816.1, WP_084540175.1, WP_029005438.1, WP_029006621.1, WP_029004256.1, WP_029003271.1, WP_029006679.1, WP_029003494.1, WP_029004257.1, WP_029004259.1